L-phenylalanine biosynthesis in Comamonas kerstersii

Class: Amino-acid biosynthesis. Proteins placed by automatic annotation (unreviewed entries).

Sub-pathway: phenylpyruvate from prephenate
Step 1 of 1: prephenate dehydratase (EC 4.2.1.51); chorismate mutase (EC 5.4.99.5). Genes: AS359_04600 (A0A0W7YSF4)
  prephenate + H(+) = 3-phenylpyruvate + CO2 + H2O [RHEA:21648]
  chorismate = prephenate [RHEA:13897]
